Organism: Brachypodium stacei
Source: PlantRegMap
Method: promoter scan with the factor's binding motif, no further support

Genes with the motif in their promoter (625):
Brast07G235700, Brast09G046700, Brast09G063000, Brast10G102100, Brast04G167800, Brast05G229000, Brast04G305700, Brast04G103600, Brast02G164600, Brast05G006900, Brast02G328400, Brast10G022600, Brast09G011800, Brast04G055600, Brast07G059900, Brast09G239600, Brast02G111000, Brast09G222300, Brast09G268800, Brast04G028200, Brast01G332200, Brast02G280600, Brast04G343700, Brast10G033100, Brast09G022600,
Brast08G051100, Brast07G192700, Brast06G193800, Brast03G175100, Brast05G264000, Brast02G359200, Brast08G103100, Brast10G013100, Brast01G075100, Brast09G200900, Brast01G353900, Brast07G027700, Brast09G042400, Brast06G063900, Brast02G361000, Brast01G389500, Brast09G122000, Brast04G167900, Brast04G042800, Brast07G163700, Brast08G218100, Brast09G110700, Brast08G014500, Brast05G078700, Brast10G026600,
Brast02G348500, Brast04G169700, Brast10G134100, Brast08G050300, Brast06G034800, Brast03G013900, Brast09G116700, Brast04G229400, Brast07G188300, Brast02G395300, Brast01G196800, Brast05G069700, Brast03G095300, Brast02G117000, Brast01G374000, Brast08G046900, Brast06G221400, Brast08G177200, Brast01G171900, Brast05G023200, Brast09G173700, Brast03G161400, Brast05G233100, Brast07G230100, Brast04G234800,
Brast07G117300, Brast06G241100, Brast05G018500, Brast10G037700, Brast05G145100, Brast01G351500, Brast08G002400, Brast08G087000, Brast09G007400, Brast01G398800, Brast08G090700, Brast03G061600, Brast10G131600, Brast02G130900, Brast05G006500, Brast01G033900, Brast01G154800, Brast07G148300, Brast07G242500, Brast10G153900, Brast10G144000, Brast04G309300, Brast07G242400, Brast06G151500, Brast04G045400,
Brast05G229700, Brast01G192600, Brast02G385600, Brast03G096700, Brast04G125400, Brast05G147200, Brast03G045200, Brast01G247700, Brast05G087200, Brast07G042900, Brast08G094500, Brast04G208300, Brast01G316600, Brast07G206600, Brast10G187700, Brast04G281100, Brast04G045300, Brast03G263200, Brast10G064100, Brast05G283700, Brast07G047600, Brast02G109100, Brast05G083600, Brast03G113400, Brast04G115600,
Brast07G082100, Brast01G267900, Brast02G247900, Brast01G268200, Brast03G031500, Brast03G272000, Brast10G095500, Brast08G219000, Brast07G046700, Brast09G015000, Brast06G208000, Brast04G214500, Brast07G094900, Brast10G160400, Brast07G008300, Brast08G222800, Brast02G392700, Brast10G104200, Brast06G046500, Brast01G125700, Brast04G315300, Brast02G120000, Brast09G069700, Brast01G270900, Brast01G297500,
Brast02G049400, Brast06G095900, Brast07G220200, Brast01G175500, Brast03G064400, Brast04G051500, Brast02G005500, Brast07G230900, Brast04G229700, Brast07G083100, Brast07G021500, Brast05G279500, Brast01G295300, Brast09G121500, Brast04G194600, Brast10G035400, Brast07G060800, Brast04G326800, Brast06G049300, Brast02G321300, Brast04G315200, Brast04G157700, Brast01G039000, Brast03G285700, Brast09G107500,
Brast02G218000, Brast06G237800, Brast02G089400, Brast07G241100, Brast03G161500, Brast06G025000, Brast02G138300, Brast01G040500, Brast06G188000, Brast02G097500, Brast02G174000, Brast07G128100, Brast02G377200, Brast03G243500, Brast03G233300, Brast04G329100, Brast08G032000, Brast04G070700, Brast04G089600, Brast07G003500, Brast09G155500, Brast03G064700, Brast05G019300, Brast06G046400, Brast06G178900,
Brast04G232000, Brast06G095100, Brast03G089700, Brast09G041000, Brast03G297700, Brast08G119300, Brast08G003500, Brast06G223300, Brast09G254300, Brast03G133900, Brast02G116700, Brast07G020700, Brast01G167000, Brast05G102100, Brast05G294200, Brast08G242500, Brast02G085800, Brast09G191900, Brast02G028900, Brast02G381700, Brast06G153900, Brast09G001800, Brast02G200500, Brast08G071600, Brast01G299800,
Brast05G112900, Brast10G188600, Brast05G031500, Brast08G044400, Brast02G177000, Brast10G028100, Brast02G353300, Brast07G233100, Brast09G055200, Brast03G037000, Brast09G070200, Brast06G179200, Brast03G307700, Brast06G139300, Brast05G010200, Brast01G257800, Brast01G034400, Brast04G040000, Brast01G162800, Brast03G202000, Brast10G160300, Brast05G095000, Brast05G077500, Brast02G374800, Brast02G161900,
Brast03G224500, Brast08G030800, Brast07G003600, Brast04G210100, Brast07G121100, Brast09G011500, Brast08G185000, Brast02G164500, Brast04G296200, Brast05G217200, Brast05G012500, Brast07G036100, Brast05G031300, Brast09G096900, Brast07G065000, Brast09G208700, Brast07G020600, Brast02G182800, Brast06G222800, Brast01G353700, Brast01G275800, Brast03G170600, Brast06G025100, Brast09G187500, Brast01G223400,
Brast03G113000, Brast07G066600, Brast04G336300, Brast03G070700, Brast05G085800, Brast08G217500, Brast02G354800, Brast10G067200, Brast03G293300, Brast05G050200, Brast04G031500, Brast02G229300, Brast05G123100, Brast01G268000, Brast04G248800, Brast05G002700, Brast05G082800, Brast06G218500, Brast02G266700, Brast03G020600, Brast05G274600, Brast01G130800, Brast10G074700, Brast09G185200, Brast02G287900,
Brast08G203400, Brast03G144900, Brast03G088800, Brast01G321400, Brast10G026700, Brast09G051400, Brast08G093900, Brast05G294900, Brast04G130800, Brast03G276700, Brast06G225100, Brast10G120800, Brast09G020400, Brast05G156600, Brast05G048100, Brast03G120100, Brast03G226600, Brast02G228200, Brast04G008500, Brast09G011400, Brast05G293900, Brast03G013800, Brast06G176600, Brast03G151900, Brast05G181300,
Brast06G124000, Brast06G210100, Brast03G169200, Brast06G071300, Brast02G012900, Brast01G281300, Brast06G230600, Brast05G084100, Brast06G176800, Brast09G020200, Brast01G345500, Brast01G278700, Brast06G098500, Brast04G177600, Brast05G015700, Brast07G169900, Brast02G249300, Brast02G339600, Brast10G061400, Brast08G132000, Brast02G347700, Brast09G140100, Brast03G188200, Brast04G051600, Brast02G135800,
Brast06G227800, Brast01G176700, Brast07G069900, Brast09G221500, Brast07G031200, Brast04G202800, Brast06G032800, Brast06G206300, Brast06G004700, Brast07G080900, Brast03G023400, Brast06G123000, Brast05G148400, Brast08G071700, Brast08G157800, Brast05G276400, Brast01G259000, Brast06G071000, Brast07G218400, Brast06G083000, Brast02G167600, Brast10G171600, Brast07G067300, Brast09G212200, Brast09G018700,
Brast09G130800, Brast03G249800, Brast03G049300, Brast04G035600, Brast06G225800, Brast07G226900, Brast01G229900, Brast08G051000, Brast07G013700, Brast03G130400, Brast02G127300, Brast07G171400, Brast06G212600, Brast03G281200, Brast06G224700, Brast06G142700, Brast07G081400, Brast01G211400, Brast01G360000, Brast09G221400, Brast02G191200, Brast05G091300, Brast08G045800, Brast08G063100, Brast10G114400,
Brast06G206400, Brast05G246000, Brast07G114100, Brast07G133100, Brast07G135000, Brast04G319000, Brast08G197500, Brast10G037600, Brast08G236700, Brast01G184400, Brast02G014000, Brast03G276300, Brast04G308200, Brast04G221600, Brast03G136800, Brast01G273700, Brast01G223000, Brast09G256100, Brast03G069800, Brast03G223700, Brast01G056700, Brast09G251700, Brast05G233600, Brast08G051600, Brast04G001600,
Brast03G129200, Brast09G061300, Brast05G127000, Brast01G079300, Brast06G041600, Brast01G157500, Brast09G198300, Brast03G213100, Brast05G254900, Brast03G307800, Brast01G031300, Brast06G017700, Brast02G044800, Brast09G037300, Brast09G049300, Brast02G318200, Brast05G119800, Brast09G060100, Brast06G204300, Brast05G286800, Brast08G164500, Brast04G036600, Brast08G155300, Brast02G160600, Brast10G172900,
Brast05G271200, Brast06G247000, Brast03G190900, Brast05G198100, Brast02G012400, Brast07G008200, Brast04G113200, Brast03G214700, Brast06G017600, Brast09G099000, Brast09G049500, Brast07G086900, Brast03G115100, Brast07G093000, Brast01G209300, Brast02G279300, Brast03G063900, Brast07G000900, Brast07G171500, Brast02G054700, Brast02G340900, Brast01G377800, Brast06G200600, Brast10G065400, Brast09G258700,
Brast10G133000, Brast08G001100, Brast09G185700, Brast04G013700, Brast07G002600, Brast02G327400, Brast03G049000, Brast06G198400, Brast08G093500, Brast07G060000, Brast07G193100, Brast03G190500, Brast02G377300, Brast02G325500, Brast10G050700, Brast03G091800, Brast04G223000, Brast08G247000, Brast02G006600, Brast03G117000, Brast10G019000, Brast04G174700, Brast05G054800, Brast01G193400, Brast08G016300,
Brast07G123200, Brast02G233100, Brast01G383100, Brast01G351600, Brast04G310000, Brast08G087900, Brast05G245300, Brast09G170700, Brast05G051300, Brast04G111500, Brast07G151700, Brast08G117900, Brast09G253700, Brast08G213700, Brast09G261500, Brast01G096700, Brast09G071900, Brast09G052500, Brast10G122400, Brast07G211000, Brast01G377700, Brast06G198600, Brast07G015500, Brast08G114900, Brast03G206300,
Brast04G214400, Brast03G222500, Brast02G239600, Brast01G404000, Brast08G172900, Brast02G322700, Brast02G043800, Brast02G006500, Brast06G211200, Brast05G179500, Brast10G184500, Brast04G160400, Brast01G294500, Brast01G401100, Brast08G048400, Brast10G058700, Brast01G354000, Brast05G083700, Brast07G129600, Brast01G167500, Brast07G027800, Brast03G281300, Brast01G028000, Brast01G298800, Brast05G209900,
Brast09G007100, Brast01G189500, Brast05G273100, Brast04G072400, Brast08G121700, Brast04G295800, Brast10G135200, Brast09G145000, Brast01G270800, Brast08G211900, Brast06G188300, Brast09G010200, Brast10G033000, Brast03G039900, Brast08G249000, Brast08G038900, Brast03G110500, Brast01G040900, Brast02G000400, Brast04G001500, Brast09G059600, Brast09G063900, Brast05G287000, Brast02G335400, Brast06G187900,
Brast09G125100, Brast01G179300, Brast08G202700, Brast01G252700, Brast07G003400, Brast03G014000, Brast07G000700, Brast02G333300, Brast01G365700, Brast04G342800, Brast01G037000, Brast03G184100, Brast05G292100, Brast02G380700, Brast03G219500, Brast03G223000, Brast05G169000, Brast04G080700, Brast03G280000, Brast04G052900, Brast01G374300, Brast09G247400, Brast03G301700, Brast03G092500, Brast10G199700,
Brast01G382000, Brast08G046300, Brast02G385700, Brast02G142200, Brast07G229300, Brast06G183700, Brast07G003700, Brast03G042600, Brast08G058900, Brast01G277500, Brast07G129800, Brast04G208600, Brast01G089600, Brast08G007500, Brast04G175700, Brast09G172900, Brast01G070900, Brast06G121500, Brast07G128900, Brast09G021300, Brast10G170400, Brast06G127900, Brast02G182900, Brast07G228100, Brast01G016800

Regulon: Brast04G006100 targets
